# Fatty acid degradation - Tritonibacter scottomollicae
KEGG pathway tsco00071
Organism: Tritonibacter scottomollicae (Prokaryotes > Bacteria > Alphaproteobacteria > Tritonibacter)
Derived from the reference map by orthology, which does not show that the pathway is active here.
Class: Metabolism > Lipid metabolism

[beta-Oxidation (module M00087, complete in this genome)]
(1) Palmitoyl-CoA => trans-Hexadec-2-enoyl-CoA. Palmitoyl-CoA + FAD <=> trans-Hexadec-2-enoyl-CoA + FADH2 (R01279, EC 1.3.8.7, 1.3.8.8). Catalysed by acyl-CoA dehydrogenase: R1T40_11440, R1T40_17010; long-chain-acyl-CoA dehydrogenase: R1T40_07440.
(2) trans-Hexadec-2-enoyl-CoA <=> (S)-3-Hydroxyhexadecanoyl-CoA. (S)-3-Hydroxyhexadecanoyl-CoA <=> trans-Hexadec-2-enoyl-CoA + H2O (R04738, EC 4.2.1.17). Catalysed by 3-hydroxyacyl-CoA dehydrogenase / enoyl-CoA hydratase / 3-hydroxybutyryl-CoA epimerase: R1T40_07460.
(3) (S)-3-Hydroxyhexadecanoyl-CoA <=> 3-Oxopalmitoyl-CoA. (S)-3-Hydroxyhexadecanoyl-CoA + NAD+ <=> 3-Oxopalmitoyl-CoA + NADH + H+ (R04737, EC 1.1.1.35). Catalysed by 3-hydroxyacyl-CoA dehydrogenase / enoyl-CoA hydratase / 3-hydroxybutyryl-CoA epimerase: R1T40_07460; 3-hydroxyacyl-CoA dehydrogenase: R1T40_19795.
(4) 3-Oxopalmitoyl-CoA <=> Tetradecanoyl-CoA + Acetyl-CoA. Tetradecanoyl-CoA + Acetyl-CoA <=> CoA + 3-Oxopalmitoyl-CoA (R03991, EC 2.3.1.16). Catalysed by acetyl-CoA acyltransferase: R1T40_19800.
(5) Tetradecanoyl-CoA => trans-Tetradec-2-enoyl-CoA. Tetradecanoyl-CoA + FAD <=> trans-Tetradec-2-enoyl-CoA + FADH2 (R03990, EC 1.3.8.7, 1.3.8.8). Catalysed by acyl-CoA dehydrogenase: R1T40_11440, R1T40_17010; long-chain-acyl-CoA dehydrogenase: R1T40_07440.
(6) trans-Tetradec-2-enoyl-CoA <=> (S)-3-Hydroxytetradecanoyl-CoA. (S)-3-Hydroxytetradecanoyl-CoA <=> trans-Tetradec-2-enoyl-CoA + H2O (R04740, EC 4.2.1.17). Catalysed by 3-hydroxyacyl-CoA dehydrogenase / enoyl-CoA hydratase / 3-hydroxybutyryl-CoA epimerase: R1T40_07460.
(7) (S)-3-Hydroxytetradecanoyl-CoA <=> 3-Oxotetradecanoyl-CoA. (S)-3-Hydroxytetradecanoyl-CoA + NAD+ <=> 3-Oxotetradecanoyl-CoA + NADH (R04739, EC 1.1.1.35). Catalysed by 3-hydroxyacyl-CoA dehydrogenase / enoyl-CoA hydratase / 3-hydroxybutyryl-CoA epimerase: R1T40_07460; 3-hydroxyacyl-CoA dehydrogenase: R1T40_19795.
(8) 3-Oxotetradecanoyl-CoA <=> Lauroyl-CoA + Acetyl-CoA. Lauroyl-CoA + Acetyl-CoA <=> CoA + 3-Oxotetradecanoyl-CoA (R03858, EC 2.3.1.16). Catalysed by acetyl-CoA acyltransferase: R1T40_19800.
(9) Lauroyl-CoA => 2-trans-Dodecenoyl-CoA. Lauroyl-CoA + FAD <=> 2-trans-Dodecenoyl-CoA + FADH2 (R03857, EC 1.3.8.7, 1.3.8.8). Catalysed by acyl-CoA dehydrogenase: R1T40_11440, R1T40_17010; long-chain-acyl-CoA dehydrogenase: R1T40_07440.
(10) 2-trans-Dodecenoyl-CoA <=> (S)-3-Hydroxydodecanoyl-CoA. (S)-3-Hydroxydodecanoyl-CoA <=> 2-trans-Dodecenoyl-CoA + H2O (R04170, EC 4.2.1.17). Catalysed by 3-hydroxyacyl-CoA dehydrogenase / enoyl-CoA hydratase / 3-hydroxybutyryl-CoA epimerase: R1T40_07460.
(11) (S)-3-Hydroxydodecanoyl-CoA <=> 3-Oxododecanoyl-CoA. (S)-3-Hydroxydodecanoyl-CoA + NAD+ <=> 3-Oxododecanoyl-CoA + NADH + H+ (R04741, EC 1.1.1.35). Catalysed by 3-hydroxyacyl-CoA dehydrogenase / enoyl-CoA hydratase / 3-hydroxybutyryl-CoA epimerase: R1T40_07460; 3-hydroxyacyl-CoA dehydrogenase: R1T40_19795.
(12) 3-Oxododecanoyl-CoA <=> Decanoyl-CoA + Acetyl-CoA. Decanoyl-CoA + Acetyl-CoA <=> CoA + 3-Oxododecanoyl-CoA (R04742, EC 2.3.1.16). Catalysed by acetyl-CoA acyltransferase: R1T40_19800.
(13) Decanoyl-CoA => trans-Dec-2-enoyl-CoA. Decanoyl-CoA + FAD <=> trans-Dec-2-enoyl-CoA + FADH2 (R04754, EC 1.3.8.7, 1.3.8.8). Catalysed by acyl-CoA dehydrogenase: R1T40_11440, R1T40_17010; long-chain-acyl-CoA dehydrogenase: R1T40_07440.
(14) trans-Dec-2-enoyl-CoA <=> (S)-Hydroxydecanoyl-CoA. (S)-Hydroxydecanoyl-CoA <=> trans-Dec-2-enoyl-CoA + H2O (R04744, EC 4.2.1.17). Catalysed by 3-hydroxyacyl-CoA dehydrogenase / enoyl-CoA hydratase / 3-hydroxybutyryl-CoA epimerase: R1T40_07460.
(15) (S)-Hydroxydecanoyl-CoA <=> 3-Oxodecanoyl-CoA. (S)-Hydroxydecanoyl-CoA + NAD+ <=> 3-Oxodecanoyl-CoA + NADH + H+ (R04743, EC 1.1.1.35). Catalysed by 3-hydroxyacyl-CoA dehydrogenase: R1T40_19795.
(16) 3-Oxodecanoyl-CoA <=> Octanoyl-CoA + Acetyl-CoA. Octanoyl-CoA + Acetyl-CoA <=> CoA + 3-Oxodecanoyl-CoA (R03778, EC 2.3.1.16). Catalysed by acetyl-CoA acyltransferase: R1T40_19800.
(17) Octanoyl-CoA => trans-Oct-2-enoyl-CoA. Octanoyl-CoA + FAD <=> trans-Oct-2-enoyl-CoA + FADH2 (R03777, EC 1.3.8.7, 1.3.8.8). Catalysed by acyl-CoA dehydrogenase: R1T40_11440, R1T40_17010; long-chain-acyl-CoA dehydrogenase: R1T40_07440.
(18) trans-Oct-2-enoyl-CoA <=> (S)-3-Hydroxyoctanoyl-CoA. (S)-3-Hydroxyoctanoyl-CoA <=> trans-Oct-2-enoyl-CoA + H2O (R04746, EC 4.2.1.17). Catalysed by 3-hydroxyacyl-CoA dehydrogenase / enoyl-CoA hydratase / 3-hydroxybutyryl-CoA epimerase: R1T40_07460.
(19) (S)-3-Hydroxyoctanoyl-CoA <=> 3-Oxooctanoyl-CoA. (S)-3-Hydroxyoctanoyl-CoA + NAD+ <=> 3-Oxooctanoyl-CoA + NADH + H+ (R04745, EC 1.1.1.35). Catalysed by 3-hydroxyacyl-CoA dehydrogenase / enoyl-CoA hydratase / 3-hydroxybutyryl-CoA epimerase: R1T40_07460; 3-hydroxyacyl-CoA dehydrogenase: R1T40_19795.
(20) 3-Oxooctanoyl-CoA <=> Hexanoyl-CoA + Acetyl-CoA. Hexanoyl-CoA + Acetyl-CoA <=> CoA + 3-Oxooctanoyl-CoA (R04747, EC 2.3.1.16). Catalysed by acetyl-CoA acyltransferase: R1T40_19800.
(21) Hexanoyl-CoA => trans-Hex-2-enoyl-CoA. Hexanoyl-CoA + FAD <=> trans-Hex-2-enoyl-CoA + FADH2 (R04751, EC 1.3.8.7, 1.3.8.8). Catalysed by acyl-CoA dehydrogenase: R1T40_11440, R1T40_17010; long-chain-acyl-CoA dehydrogenase: R1T40_07440.
(22) trans-Hex-2-enoyl-CoA <=> (S)-Hydroxyhexanoyl-CoA. (S)-Hydroxyhexanoyl-CoA <=> trans-Hex-2-enoyl-CoA + H2O (R04749, EC 4.2.1.17). Catalysed by 3-hydroxyacyl-CoA dehydrogenase / enoyl-CoA hydratase / 3-hydroxybutyryl-CoA epimerase: R1T40_07460.
(23) (S)-Hydroxyhexanoyl-CoA <=> 3-Oxohexanoyl-CoA. (S)-Hydroxyhexanoyl-CoA + NAD+ <=> 3-Oxohexanoyl-CoA + NADH + H+ (R04748, EC 1.1.1.35). Catalysed by 3-hydroxyacyl-CoA dehydrogenase / enoyl-CoA hydratase / 3-hydroxybutyryl-CoA epimerase: R1T40_07460; 3-hydroxyacyl-CoA dehydrogenase: R1T40_19795.
(24) 3-Oxohexanoyl-CoA <=> Butanoyl-CoA + Acetyl-CoA. Acetyl-CoA + Butanoyl-CoA <=> CoA + 3-Oxohexanoyl-CoA (R01177, EC 2.3.1.16, 2.3.1.9). Catalysed by acetyl-CoA C-acetyltransferase: R1T40_07450, R1T40_12865, R1T40_15315, R1T40_16775, R1T40_17120, R1T40_19800.
(25) Butanoyl-CoA => Crotonoyl-CoA. Butanoyl-CoA + FAD <=> FADH2 + Crotonoyl-CoA (R01175, EC 1.3.8.7). Catalysed by acyl-CoA dehydrogenase: R1T40_11440, R1T40_17010.
(26) Crotonoyl-CoA <=> (S)-3-Hydroxybutanoyl-CoA. (S)-3-Hydroxybutanoyl-CoA <=> Crotonoyl-CoA + H2O (R03026, EC 4.2.1.17). Catalysed by 3-hydroxyacyl-CoA dehydrogenase / enoyl-CoA hydratase / 3-hydroxybutyryl-CoA epimerase: R1T40_07460.
(27) (S)-3-Hydroxybutanoyl-CoA <=> Acetoacetyl-CoA. (S)-3-Hydroxybutanoyl-CoA + NAD+ <=> Acetoacetyl-CoA + NADH + H+ (R01975, EC 1.1.1.35). Catalysed by 3-hydroxyacyl-CoA dehydrogenase / enoyl-CoA hydratase / 3-hydroxybutyryl-CoA epimerase: R1T40_07460; 3-hydroxyacyl-CoA dehydrogenase: R1T40_19795.
(28) Acetoacetyl-CoA <=> Acetyl-CoA. 2 Acetyl-CoA <=> CoA + Acetoacetyl-CoA (R00238, EC 2.3.1.16, 2.3.1.9). Catalysed by acetyl-CoA C-acetyltransferase: R1T40_07450, R1T40_12865, R1T40_15315, R1T40_16775, R1T40_17120, R1T40_19800.

[Further reactions]
  Hexadecanoic acid <=> Palmitoyl-CoA. ATP + Hexadecanoic acid + CoA <=> AMP + Palmitoyl-CoA + Diphosphate (R01280, EC 6.2.1.3). Catalysed by long-chain-fatty-acid---CoA ligase: R1T40_15065, R1T40_21665.
  (S)-3-Hydroxybutanoyl-CoA <=> (R)-3-Hydroxybutanoyl-CoA (R03276, EC 5.1.2.3). Catalysed by 3-hydroxyacyl-CoA dehydrogenase / enoyl-CoA hydratase / 3-hydroxybutyryl-CoA epimerase: R1T40_07460.
  Glutaryl-CoA => Crotonoyl-CoA. Glutaryl-CoA + FAD <=> FADH2 + Crotonoyl-CoA + CO2 (R02487, EC 1.3.8.6). Catalysed by glutaryl-CoA dehydrogenase: R1T40_05690.
  Primary alcohol <=> Aldehyde. Primary alcohol + NAD+ <=> Aldehyde + NADH + H+ (R00623, EC 1.1.1.1). Catalysed by S-(hydroxymethyl)glutathione dehydrogenase / alcohol dehydrogenase: R1T40_01795; alcohol dehydrogenase, propanol-preferring: R1T40_01890.
  Aldehyde <=> Fatty acid. Aldehyde + NAD+ + H2O <=> Fatty acid + NADH + H+ (R00631, EC 1.2.1.3). Catalysed by aldehyde dehydrogenase (NAD+): R1T40_01710, R1T40_15150, R1T40_15260, R1T40_17205, R1T40_21625.
  Fatty acid => omega-Hydroxy fatty acid. Fatty acid + Oxygen + 2 Reduced rubredoxin + 2 H+ <=> omega-Hydroxy fatty acid + 2 Oxidized rubredoxin + H2O (R01347, EC 1.14.15.3). Catalysed by alkane 1-monooxygenase: R1T40_15500.
  Oxidized rubredoxin => Reduced rubredoxin. 2 Reduced rubredoxin + NAD+ + H+ <=> 2 Oxidized rubredoxin + NADH (R02000, EC 1.18.1.3). Catalysed by 3-phenylpropionate/trans-cinnamate dioxygenase ferredoxin reductase component: R1T40_13645.
  Reduced rubredoxin + Alkane => Primary alcohol + Oxidized rubredoxin. Alkane + 2 Reduced rubredoxin + Oxygen + 2 H+ <=> 2 Oxidized rubredoxin + Primary alcohol + H2O (R02281, EC 1.14.15.3). Catalysed by alkane 1-monooxygenase: R1T40_15500.

[Modules complete in this genome]
  beta-Oxidation, acyl-CoA synthesis (M00086)
  beta-Oxidation (M00087)
